# Lipid metabolism > fatty acid metabolism > fatty acid transport > peroxisomal fatty acid transporter (PXA1)

Organism: Chenopodium quinoa
Source: MapMan bin assignment (MapMan store resource 546)

Genes assigned to this bin (2):
- aur62024498-ra
- aur62026083-ra

Identifier: 5.1.8.2
Parent bin: Lipid metabolism > fatty acid metabolism > fatty acid transport
